EMBL GEMs Anaeromyxobacter dehalogenans 2CP 1: Fatty Acid Degradation
Organism: Anaeromyxobacter dehalogenans 2CP 1
3 reactions and 5 genes.
The model file names no subsystems; reactions are grouped by the subsystem or pathway that their identifiers have in BiGG, VMH, KEGG or MetaCyc, so a group may be only a fragment of its pathway.

reaction | equation | compartment | EC | gene rule | PMID
ACOAD1: Acyl-CoA dehydrogenase (butanoyl-CoA) | Crotonoyl-CoA + H+ + NADH -> Butanoyl-CoA + NAD+ | cytosol | 1.3.99.2 | WP_012631801.1 or WP_012633453.1 | -
ACOAD2: Acyl-CoA dehydrogenase (hexanoyl-CoA) | H+ + Trans-Hex-2-enoyl-CoA + NADH -> Hexanoyl-CoA (n-C6:0CoA) + NAD+ | cytosol | 1.3.1.44 | WP_012633453.1 | -
FACOAL140: Fatty acid  CoA ligase  tetradecanoate | ATP + CoA + Tetradecanoate (n-C14:0) -> AMP + Diphosphate + Tetradecanoyl-CoA (n-C14:0CoA) | cytosol | - | WP_012631828.1 or WP_012634027.1 or WP_015934361.1 | -

Genes: WP_012631801.1, WP_012633453.1, WP_012631828.1, WP_012634027.1, WP_015934361.1